# Lrrc14b
Organism: Mus musculus (translated from human by orthology)
Evidence: text mining, prediction, high-throughput screens or automatic expansion of pathway diagrams; not curated as such by hand
Identifier: Q3UJB3
Protein name: Leucine-rich repeat-containing protein 14B

Text-mined or predicted regulation:
- Transcription factors without a cited paper, each regulates transcription of Lrrc14b: Ctcf, Egr1, Mitf, Tfap2c [PAZAR, DoRothEA confidence D]; Znf592 [ReMap, DoRothEA confidence D]